Phosphatidylethanolamine biosynthesis in Ampelomyces quisqualis

Class: Phospholipid metabolism. Proteins placed by automatic annotation (unreviewed entries).

Sub-pathway: phosphatidylethanolamine from CDP-diacylglycerol
Step 1 of 2: CDP-diacylglycerol--serine O-phosphatidyltransferase (EC 2.7.8.8). Genes: BDU57DRAFT_553013 (A0A6A5QZ30)
  a CDP-1,2-diacyl-sn-glycerol + L-serine = a 1,2-diacyl-sn-glycero-3-phospho-L-serine + CMP + H(+) [RHEA:16913]
Step 2 of 2: phosphatidylserine decarboxylase (EC 4.1.1.65). Genes: PSD1 (BDU57DRAFT_519604, A0A6A5QFS4), PSD2 (BDU57DRAFT_510107, A0A6A5QZX8)
  a 1,2-diacyl-sn-glycero-3-phospho-L-serine + H(+) = a 1,2-diacyl-sn-glycero-3-phosphoethanolamine + CO2 [RHEA:20828]

Not placed at a step:
Other members. Genes: BDU57DRAFT_510926 (A0A6A5R4E8)
